1-deoxy-D-xylulose 5-phosphate biosynthesis in Paraburkholderia monticola

Class: Metabolic intermediate biosynthesis. Proteins placed by automatic annotation (unreviewed entries).

Sub-pathway: 1-deoxy-D-xylulose 5-phosphate from D-glyceraldehyde 3-phosphate and pyruvate
Step 1 of 1: 1-deoxy-D-xylulose-5-phosphate synthase (EC 2.2.1.7). Genes: dxs (CI15_16520, A0A149PQI0)
  D-glyceraldehyde 3-phosphate + pyruvate + H(+) = 1-deoxy-D-xylulose 5-phosphate + CO2 [RHEA:12605]
